Gut microbiome atlas model msp_0548: Glyoxylate and dicarboxylate metabolism
Organism: unclassified Lachnospiraceae (metagenomic species pangenome msp_0548)
12 reactions.
The model file names no subsystems; reactions are grouped by the subsystem or pathway that their identifiers have in BiGG, VMH, KEGG or MetaCyc, so a group may be only a fragment of its pathway.

- Tartrate → H2O + Oxaloacetate in the cytosol. (R,R)-Tartrate hydro-lyase (EC 4.2.1.32, 4.2.1.81), no gene assigned.
- 4-Hydroxy-2-oxoglutarate → Pyruvate + Glyoxalate in the cytosol. 4-Hydroxy-2-oxoglutarate glyoxylate-lyase (EC 4.1.3.16, 4.1.1.3, 4.1.2.14), no gene assigned.
- NADH + Glyoxalate + H+ → NAD + Glycolate in the cytosol. Glycolate:NAD+ oxidoreductase (EC 1.1.1.26, 1.1.1.29), no gene assigned.
- O2 + Glycolate → H2O2 + Glyoxalate in the cytosol. (S)-2-Hydroxy-acid:oxygen 2-oxidoreductase (EC 1.1.3.15), no gene assigned.
- NAD + Formate → NADH + CO2 in the cytosol. Formate:NAD+ oxidoreductase (EC 1.2.1.2), no gene assigned.
- NAD + Glycine + Tetrahydrofolate ⇌ NADH + CO2 + NH3 + 5-10-Methylenetetrahydrofolate in the cytosol. glycine synthase (EC 2.1.2.10), no gene assigned.
- H2O + 2-Phosphoglycolate → Phosphate + H+ + Glycolate in the cytosol. 2-Phosphoglycolate phosphohydrolase (EC 3.1.3.18), no gene assigned.
- NADH + H+ + Tartronate semialdehyde → NAD + Glycerate in the cytosol. (R)-Glycerate:NAD+ oxidoreductase (EC 1.1.1.60), no gene assigned.
- NADPH + H+ + Tartronate semialdehyde → NADP + Glycerate in the cytosol. (R)-Glycerate:NADP+ oxidoreductase (EC 1.1.1.60), no gene assigned.
- NAD + 1,2-Ethanediol ⇌ NADH + H+ + Glycolaldehyde in the cytosol. Glycol:NAD+ oxidoreductase (EC 1.1.1.77), no gene assigned.
- H2O + NAD + Glycolaldehyde → NADH + 2 H+ + Glycolate in the cytosol. glycolaldehyde:NAD+ oxidoreductase (EC 1.2.1.21), no gene assigned.
- 2-Oxoglutarate + L-Glutamine + 2 H+ + 2 Reducedferredoxin → 2 L-Glutamate + 2 Oxidizedferredoxin in the cytosol. L-Glutamate:ferredoxin oxidoreductase (transaminating) (EC 1.4.7.1), no gene assigned.